A KEGG organism pathway
Organism: Clupea harengus (Atlantic herring) (Eukaryotes > Animals > Fishes > other Teleostei)
Genes are placed on KEGG's reference pathway by orthology. The organism may not use every step.

Interactions and regulation (reference wiring, genes placed by orthology)
- tnfrsf1a activates fadd.
- fadd activates casp10 group (casp10, casp8, 105907349 [CASP8], 105907355 [CASP8], 122131587 [CASP8], 122132498 [CASP8]).
- casp10 group activates casp7 group (casp7, 105892594 [CASP7], 105911205 [CASP7], 105911305 [CASP7]).
- bida/bcl2l11/pmaip1 inhibits bcl2a/bcl2b/bcl2l1.
- bcl2a/bcl2b/bcl2l1 inhibits zgc:153993/105898638 [BAX].
- diablob/diabloa inhibits birc2 group (birc2, xiap, birc5b, birc5a, 105908958 [BIRC5]).
- birc2 group inhibits casp9, casp7 group and casp3a/105894697 [CASP3].
- casp9 activates casp7 group and casp3a/105894697 [CASP3].
- 105899646 [HTRA2] inhibits birc2 group.
- septin4b group (septin4b, septin4a, 116219753 [SEPT4], 116219754 [SEPT4], 116219894 [SEPT4], 122129432 [SEPT4]) inhibits birc2 group.
- 105908048 [CYC]/105911849 [CYC] activates apaf1.
- apaf1 activates casp9.
- mapk8b group (mapk8b, mapk8a, mapk9, mapk10, 105912369 [JNK]) indirectly activates apaf1.
- birc7 inhibits casp7 group.
- ngfra/nradd/ngfrb activates fadd.

Genes
- apaf1 (105900670): apoptotic protease-activating factor [K02084]
- zgc:153993 (105889048): apoptosis regulator BAX [K02159]
- 105898638: apoptosis regulator BAX isoform X1 [K02159]
- bcl2a (105889308): apoptosis regulator Bcl-2a [K02161]
- bcl2b (105891347): apoptosis regulator Bcl-2 isoform X1 [K02161]
- casp3a (105892611): caspase-3a [K02187; EC 3.4.22.56]
- 105894697: caspase-3-like [K02187; EC 3.4.22.56]
- fadd (105888982): FAS-associated death domain protein [K02373]
- boka (105898277): Bcl-2-related ovarian killer protein [K02561]
- 105898610: Bcl-2-related ovarian killer protein [K02561]
- ngfra (105898538): tumor necrosis factor receptor superfamily member 16 [K02583]
- nradd (105899258): death domain-containing membrane protein NRADD [K02583]
- ngfrb (105909070): nerve growth factor receptor b [K02583]
- tnfrsf1a (105896149): tumor necrosis factor receptor superfamily member 1A [K03158]
- casp7 (105888874): caspase-7 [K04397; EC 3.4.22.60]
- 105892594: caspase-3-like isoform X1 [K04397; EC 3.4.22.60]
- 105911205: caspase-7-like [K04397; EC 3.4.22.60]
- 105911305: caspase-7-like [K04397; EC 3.4.22.60]
- 105907349: caspase-8-like [K04398; EC 3.4.22.61]
- 105907355: caspase-8-like [K04398; EC 3.4.22.61]
- casp10 (105907923): caspase-8 isoform X2 [K04398; EC 3.4.22.61]
- casp8 (122131586): caspase-8-like isoform X1 [K04398; EC 3.4.22.61]
- 122131587: caspase-8-like [K04398; EC 3.4.22.61]
- 122132498: caspase-8-like [K04398; EC 3.4.22.61]
- casp9 (105912691): caspase-9 [K04399; EC 3.4.22.62]
- mapk8b (105893927): mitogen-activated protein kinase 8 isoform X1 [K04440; EC 2.7.11.24]
- mapk8a (105904364): mitogen-activated protein kinase 8 isoform X2 [K04440; EC 2.7.11.24]
- mapk9 (105907444): mitogen-activated protein kinase 9 isoform X1 [K04440; EC 2.7.11.24]
- mapk10 (105911485): mitogen-activated protein kinase 10 isoform X3 [K04440; EC 2.7.11.24]
- 105912369: mitogen-activated protein kinase 9-like [K04440; EC 2.7.11.24]
- bcl2l1 (105894311): bcl-2-like protein 1 [K04570]
- xiap (105912626): E3 ubiquitin-protein ligase XIAP [K04725; EC 2.3.2.27]
- bida (105905157): BH3 interacting domain death agonist [K04726]
- becn1 (105907493): beclin-1 [K08334]
- 105899646: serine protease HTRA2, mitochondrial-like [K08669; EC 3.4.21.108]
- birc5b (105897314): baculoviral IAP repeat-containing protein 5b isoform X1 [K08731]
- birc5a (105908581): baculoviral IAP repeat-containing protein 5a [K08731]
- 105908958: baculoviral IAP repeat-containing protein 5.2-A-like [K08731]
- 105908048: cytochrome c iso-1/iso-2 [K08738]
- 105911849: cytochrome c [K08738]
- pmaip1 (122133350): phorbol-12-myristate-13-acetate-induced protein 1 [K10131]
- diablob (105904459): diablo, IAP-binding mitochondrial protein b [K10522]
- diabloa (105910132): diablo, IAP-binding mitochondrial protein a [K10522]
- birc6 (105911599): baculoviral IAP repeat-containing protein 6 [K10586; EC 2.3.2.23]
- birc2 (105895386): baculoviral IAP repeat-containing protein 2 isoform X1 [K16060]
- birc7 (105912744): baculoviral IAP repeat-containing protein 7 isoform X1 [K16061]
- bcl2l11 (105902306): Bcl-2-like protein 11 [K16341]
- septin4b (105901369): septin 4b isoform X10 [K16943]
- 116219753: septin-1-like [K16943]
- 116219754: septin-1-like [K16943]
- 116219894: septin-4-like [K16943]
- 122129432: septin-1-like [K16943]
- septin4a (122130817): septin 4a isoform X1 [K16943]

Name of this pathway: Apoptosis - multiple species - Clupea harengus (Atlantic herring)
KEGG pathway char04215
Class: Cellular Processes > Cell growth and death
